Pathway: Exopolysaccharide biosynthesis - Candidatus Vesicomyidisocius calyptogenae
KEGG pathway vok00543
Organism: Candidatus Vesicomyidisocius calyptogenae (Prokaryotes > Bacteria > other Gammaproteobacteria > Vesicomyidisocius)
Genes are placed on KEGG's reference pathway by orthology. The organism may not use every step.
Class: Metabolism > Glycan biosynthesis and metabolism

Extracellular polysaccharides or exopolysaccharides (EPS) are diverse macromolecules synthesized by microorganisms and secreted into the surrounding environment. Major parts of biofilms for bacterial communities are formed by exopolysaccharides, such as colonic acid, alginate, Psl polysaccharide, poly-N-acetyl-glucosamine and vibrio polysaccharide. Other examples of EPSs include amylovoran and stewartan in plant-pathogenic bacteria, as well as industrially used xanthan.

Genes:
* cysE (COSY_0534): serine O-acetyltransferase [K00640; EC 2.3.1.30]
